One subsystem of AGORA2 Anaerostipes sp 3 2 56FAA, a genome-scale metabolic model of Anaerostipes sp 3 2 56FAA, version 2.01: 11 reactions and 11 genes.

1. adenylsuccinate lyase, EC 4.3.2.2
   N6-(1,2-Dicarboxyethyl)-AMP ⇌ AMP + Fumarate  (cytosol)
   Genes: 665937.3.peg.185
   Rhea 16856; KEGG R01083; MetaNetX MNXR95493

2. adenylosuccinate lyase, EC 4.3.2.2
   (S)-2-[5-Amino-1-(5-phospho-D-ribosyl)imidazole-4-carboxamido]succinate ⇌ 5-Amino-1-(5-Phospho-D-ribosyl)imidazole-4-carboxamide + Fumarate  (cytosol)
   Genes: 665937.3.peg.185
   MetaNetX MNXR95494

3. Phosphoribosylaminoimidazolecarboxamide Formyltransferase, EC 2.1.2.3
   10-Formyltetrahydrofolate + 5-Amino-1-(5-Phospho-D-ribosyl)imidazole-4-carboxamide ⇌ 5-Formamido-1-(5-phospho-D-ribosyl)imidazole-4-carboxamide + 5,6,7,8-Tetrahydrofolate  (cytosol)
   Genes: 665937.3.2437_12.peg
   Rhea 22195; KEGG R04560; MetaNetX MNXR95639

4. IMP Cyclohydrolase, EC 2.1.2.3, 3.5.4.10
   H2O + IMP ⇌ 5-Formamido-1-(5-phospho-D-ribosyl)imidazole-4-carboxamide  (cytosol)
   Genes: 665937.3.2436.peg
   Rhea 18448; KEGG R01127; MetaNetX MNXR100783

5. Glutamine Phosphoribosyldiphosphate Amidotransferase, EC 2.4.2.14
   L-glutamine + H2O + 5-Phospho-alpha-D-ribose 1-diphosphate → L-glutamate + Diphosphate + 5-Phospho-beta-D-ribosylamine  (cytosol)
   Genes: 665937.3.186.peg or 665937.3.3295.peg
   Rhea 14908; KEGG R01072; MetaNetX MNXR100287

6. phosphoribosylglycinamide synthetase, EC 6.3.4.13
   ATP + Glycine + 5-Phospho-beta-D-ribosylamine → ADP + N1-(5-Phospho-D-ribosyl)glycinamide + H+ + phosphate  (cytosol)
   Genes: 665937.3.2476.peg
   MetaNetX MNXR69784

7. phosphoribosylglycinamide formyltransferase, irreversible, EC 2.1.2.2
   10-Formyltetrahydrofolate + N1-(5-Phospho-D-ribosyl)glycinamide → N2-Formyl-N1-(5-phospho-D-ribosyl)glycinamide + H+ + 5,6,7,8-Tetrahydrofolate  (cytosol)
   Genes: 665937.3.2475_3.peg
   MetaNetX MNXR2551

8. Phosphoribosylformylglycinamidine Synthase, EC 6.3.5.3
   ATP + N2-Formyl-N1-(5-phospho-D-ribosyl)glycinamide + L-glutamine + H2O → ADP + 2-(Formamido)-N1-(5-phospho-D-ribosyl)acetamidine + L-glutamate + H+ + phosphate  (cytosol)
   Genes: 665937.3.879_5_6.peg or 665937.3.879_5_6.peg
   MetaNetX MNXR103165

9. phosphoribosylaminoimidazole synthase, EC 6.3.3.1
   ATP + 2-(Formamido)-N1-(5-phospho-D-ribosyl)acetamidine → ADP + 5-amino-1-(5-phospho-D-ribosyl)imidazole + 2 H+ + phosphate  (cytosol)
   Genes: 665937.3.2474_8.peg
   MetaNetX MNXR103157

10. Phosphoribosylaminoimidazole carboxylase, EC 4.1.1.21
   5-amino-1-(5-phospho-D-ribosyl)imidazole + ATP + Bicarbonate → 5-amino-1-(5-phospho-D-ribosyl)imidazole-4-carboxylate + ADP + H+ + phosphate  (cytosol)
   Genes: 665937.3.2472_9.peg
   MetaNetX MNXR79878

11. phosphoribosylaminoimidazolesuccinocarboxamide synthase, EC 6.3.2.6
   5-amino-1-(5-phospho-D-ribosyl)imidazole-4-carboxylate + L-aspartate + ATP → (S)-2-[5-Amino-1-(5-phospho-D-ribosyl)imidazole-4-carboxamido]succinate + ADP + H+ + phosphate  (cytosol)
   Genes: 665937.3.187_10.peg
   MetaNetX MNXR103158

Genes: 665937.3.peg.185, 665937.3.2437_12.peg, 665937.3.2472_9.peg, 665937.3.2475_3.peg, 665937.3.186.peg, 665937.3.3295.peg, 665937.3.2436.peg, 665937.3.2476.peg, 665937.3.2474_8.peg, 665937.3.187_10.peg, 665937.3.879_5_6.peg

Subsystem: Purine synthesis